DTMP biosynthesis via salvage pathway in Martelella mediterranea DSM 17316

Class: Pyrimidine metabolism. Proteins placed by automatic annotation (unreviewed entries).

Sub-pathway: dTMP from thymine
Step 1 of 2: thymidine phosphorylase (EC 2.4.2.4); pyrimidine-nucleoside phosphorylase (EC 2.4.2.2). Genes: deoA (Mame_00062, A0A1U9YVI3)
  thymidine + phosphate = 2-deoxy-alpha-D-ribose 1-phosphate + thymine [RHEA:16037]
